Pathway: Carbon fixation pathways in prokaryotes - Liquorilactobacillus mali
KEGG pathway lmal00720
Organism: Liquorilactobacillus mali (Prokaryotes > Bacteria > Bacilli > Liquorilactobacillus)
The steps and any description are KEGG's general ones. This genome's genes are matched to them by orthology.
Only part of this genome's gene assignments is listed here.
Class: Metabolism > Energy metabolism

Carbon fixation is an important pathway for autotrophs living in various environments. Plants and cyanobacteria fix CO2 as organic compounds using solar energy mainly by the reductive pentose phosphate cycle (also called Calvin cycle, Calvin-Benson cycle, or Calvin-Benson-Bassham cycle). There are, at least, five additional carbon fixation pathways known to exist in autotrophic bacteria and archaea, which differ in reducing compounds, energy source, and oxygen sensitivity of enzymes. (i) The reductive citric acid cycle (Arnon-Buchanan cycle) is found in microaerophiles and anaerobes, such as green sulfur bacteria. In one complete turn of this cycle, four molecules of CO2 are fixed by the enzymes that are sensitive to oxygen, resulting in the production of one molecule of oxaloacetate, which is itself an intermediate of the cycle. (ii) The reductive acetyl-CoA pathway (Wood-Ljungdahl pathway) is found in strictly anaerobic bacteria and archaea (Proteobacteria, Planctomycetes, Spirochaetes, and Euryarchaeota), some of which are methane-forming. A bifunctional enzyme, carbon monoxide dehydrogenase/acetyl-CoA synthase, catalyzes the reactions from CO2 to CO and from CO2 to a methyl group, and then to generate acetyl-CoA. (iii) The 3-hydroxypropionate bicycle is found in some green non-sulphur bacteria of the family Chloroflexaceae. In one complete turn of this bicycle, three molecules of bicarbonate are converted into one molecule of pyruvate. In addition, this bicycle provides the secondary benefit of useful intermediates for biosynthesis: acetyl-CoA, glyoxylate, and succinyl-CoA. (iv) The hydroxypropionate-hydroxybutyrate cycle is found in aerobic Crenarchaeota, Acidianus, Metallosphaera, and Sulfolobales. Some of the intermediates and the carboxylation reactions are the same as in the 3-hydroxypropionate bicycle. One complete turn of this cycle generates two molecules of acetyl-CoA, one of which is reutilized in the the cycle and the other is removed for cell material biosynthesis. (v) The dicarboxylate-hydroxybutyrate cycle was named after its intermediates: succinate (a kind of dicarboxylate) and hydroxybutyrate. This cycle has been found only in Ignicoccus hospitals, a strictly anaerobic hyperthermophilic archaea. Recent genome study suggests that this cycle may exist in Desulfurococcales (to which Ignicoccus belongs) and Thermoproteales (a taxon close to the origin of archaea). The first half of the cycle, from acetyl-CoA to succinate-CoA, corresponds to the reductive citric acid cycle and the latter half of the cycle, from succinate-CoA to two molecules of acetyl-CoA, corresponds to the hydroxypropionate-hydroxybutyrate cycle.

## Phosphate acetyltransferase-acetate kinase pathway, acetyl-CoA => acetate (module M00579, complete in this genome)
(1) Acetyl-CoA <=> Acetyl phosphate. Acetyl-CoA + Orthophosphate <=> CoA + Acetyl phosphate (R00230, EC 2.3.1.8). Catalysed by phosphate acetyltransferase: pta (LM596_03480).
(2) Acetyl phosphate <=> Acetate. ATP + Acetate <=> ADP + Acetyl phosphate (R00315, EC 2.7.2.1). Catalysed by acetate kinase: LM596_02420, LM596_03695, LM596_08440, LM596_09925.

## Further reactions
  Acetyl-CoA => Malonyl-CoA. ATP + Acetyl-CoA + HCO3- <=> ADP + Orthophosphate + Malonyl-CoA (R00742, EC 6.4.1.2). Catalysed by acetyl-CoA carboxylase, biotin carboxylase subunit: LM596_01490, accC (LM596_03885); acetyl-CoA carboxylase carboxyl transferase subunit alpha: LM596_03895; acetyl-CoA carboxylase carboxyl transferase subunit beta: LM596_03890.
  Fumarate <=> (S)-Malate. (S)-Malate <=> Fumarate + H2O (R01082, EC 4.2.1.2). Catalysed by fumarate hydratase, class II: LM596_00865.
  Pyruvate => Oxaloacetate. ATP + Pyruvate + HCO3- <=> ADP + Orthophosphate + Oxaloacetate (R00344, EC 6.4.1.1). Catalysed by pyruvate carboxylase: LM596_07240.
  2-Oxoglutarate => Isocitrate. Isocitrate + NADP+ <=> 2-Oxoglutarate + CO2 + NADPH + H+ (R00267, EC 1.1.1.42). Catalysed by isocitrate dehydrogenase: LM596_09725.
  Isocitrate => cis-Aconitate. Isocitrate <=> cis-Aconitate + H2O (R01900, EC 4.2.1.3). Catalysed by aconitate hydratase: acnA (LM596_09735).
  cis-Aconitate => Citrate. Citrate <=> cis-Aconitate + H2O (R01325, EC 4.2.1.3). Catalysed by aconitate hydratase: acnA.
  Formate + Tetrahydrofolate => 10-Formyltetrahydrofolate. Tetrahydrofolate + Formate + ATP <=> ADP + Orthophosphate + 10-Formyltetrahydrofolate (R00943, EC 6.3.4.3). Catalysed by formate--tetrahydrofolate ligase: LM596_07070.
  10-Formyltetrahydrofolate => 5,10-Methenyltetrahydrofolate. 5,10-Methenyltetrahydrofolate + H2O <=> 10-Formyltetrahydrofolate + H+ (R01655, EC 3.5.4.9). Catalysed by methylenetetrahydrofolate dehydrogenase (NADP+) / methenyltetrahydrofolate cyclohydrolase: folD (LM596_06760).
  5,10-Methenyltetrahydrofolate => 5,10-Methylenetetrahydrofolate. 5,10-Methylenetetrahydrofolate + NADP+ <=> 5,10-Methenyltetrahydrofolate + NADPH (R01220, EC 1.5.1.5). Catalysed by methylenetetrahydrofolate dehydrogenase (NADP+) / methenyltetrahydrofolate cyclohydrolase: folD.
  5,10-Methylenetetrahydrofolate => 5-Methyltetrahydrofolate. 5-Methyltetrahydrofolate + NAD+ <=> 5,10-Methylenetetrahydrofolate + NADH + H+ (R07168, EC 1.5.1.54). Catalysed by methylenetetrahydrofolate reductase (NADH): LM596_07055, metF (LM596_10195).

## Modules complete in this genome
  Phosphate acetyltransferase-acetate kinase pathway, acetyl-CoA => acetate (M00579)
